Transport in Caballeronia zhejiangensis OP 1
Subsystem of EMBL GEMs Caballeronia zhejiangensis OP 1, a genome-scale metabolic model of Caballeronia zhejiangensis OP 1. It holds 96 reactions and 131 genes.
The model file names no subsystems; reactions are grouped by the subsystem or pathway that their identifiers have in BiGG, VMH, KEGG or MetaCyc, so a group may be only a fragment of its pathway.

1. 5 Methylthio D ribose transport inout via proton symport (5MTRt2)
   5-Methylthio-D-ribose [extracellular space] + H+ [extracellular space] <=> 5-Methylthio-D-ribose [cytosol] + H+ [cytosol]

2. N-Acetyl-D-glucosamine transport via PEP:Pyr PTS (ACGApts)
   Phosphoenolpyruvate [cytosol] + N-Acetyl-D-glucosamine [extracellular space] => N-Acetyl-D-glucosamine 6-phosphate [cytosol] + Pyruvate [cytosol]
   Genes: ptsP [WP_008351786_1] and LDZ23_RS00890 [WP_008351787_1] and WP_034470518.1

3. Adenosine transport in via proton symport (ADNt2)
   Adenosine [extracellular space] + H+ [extracellular space] => Adenosine [cytosol] + H+ [cytosol]
   Genes: LDZ23_RS28695 [WP_008346231_1]

4. L-alanine transport via ABC system (ALAabc)
   ATP [cytosol] + H2O [cytosol] + L-Alanine [extracellular space] => ADP [cytosol] + L-Alanine [cytosol] + H+ [cytosol] + Phosphate [cytosol]
   Genes: (LDZ23_RS25710 [WP_008347710_1] and LDZ23_RS02740 [WP_008351156_1] and LDZ23_RS02730 [WP_008351160_1] and LDZ23_RS13900 [WP_008352431_1] and WP_033537117.1) or (LDZ23_RS22125 [WP_008348196_1] and LDZ23_RS22870 [WP_008348467_1] and LDZ23_RS02730 [WP_008351160_1] and LDZ23_RS13910 [WP_008352429_1] and LDZ23_RS19485 [WP_033536721_1])

5. L-arabinose transport via ABC system (ARBabc), EC 3.6.3.17
   ATP [cytosol] + H2O [cytosol] + L-Arabinose [extracellular space] => ADP [cytosol] + L-Arabinose [cytosol] + H+ [cytosol] + Phosphate [cytosol]
   Genes: WP_008342887.1 and WP_008342888.1 and LDZ23_RS11740 [WP_008342889_1]

6. L-arabinose transport via proton symport (ARBt2r)
   L-Arabinose [extracellular space] + H+ [extracellular space] <=> L-Arabinose [cytosol] + H+ [cytosol]
   Genes: WP_008347243.1 or LDZ23_RS16320 [WP_034471865_1]

7. L-aspartate transport via ABC system (ASPabc), EC 3.6.3.21
   ATP [cytosol] + H2O [cytosol] + L-Aspartate [extracellular space] => ADP [cytosol] + L-Aspartate [cytosol] + H+ [cytosol] + Phosphate [cytosol]
   Genes: gltK [WP_008351586_1] and LDZ23_RS01500 [WP_008351587_1] and LDZ23_RS01495 [WP_008351588_1] and LDZ23_RS01510 [WP_033536539_1]

8. Beta Alanine transport in via proton symport (BALAt2r)
   Beta-Alanine [extracellular space] + H+ [extracellular space] => Beta-Alanine [cytosol] + H+ [cytosol]
   Genes: LDZ23_RS28175 [WP_008346042_1]

9. Butanesulfonate transport via ABC system (BUTSabc)
   ATP [cytosol] + H2O [cytosol] + Butanesulfonate [extracellular space] => ADP [cytosol] + H+ [cytosol] + Phosphate [cytosol] + Butanesulfonate [cytosol]
   Genes: LDZ23_RS34740 [WP_008345426_1] and WP_008345455.1 and LDZ23_RS34725 [WP_033535709_1]

10. Cadmium transport out via ABC system (CD2abc1), EC 3.6.3.46
   ATP [cytosol] + Cadmium [cytosol] + H2O [cytosol] => ADP [cytosol] + H+ [cytosol] + Phosphate [cytosol] + Cadmium [extracellular space]
   Genes: WP_033537000.1

11. Cadminum transport out via antiport (CD2t4)
   Cadmium [cytosol] + H+ [extracellular space] + Potassium [extracellular space] => H+ [cytosol] + Potassium [cytosol] + Cadmium [extracellular space]
   Genes: WP_051996562.1

12. Cobalt (Co+2) transport via diffusion (extracellular to cytoplasm) (COBALTt5)
   Co2+ [cytosol] <=> Co2+ [extracellular space]
   Genes: corA [WP_008353501_1]

13. Chromate transport out via proton antiport (CRO4t3)
   H+ [extracellular space] + Chromate [cytosol] => H+ [cytosol] + Chromate [extracellular space]
   Genes: chrA [WP_008352649_1] or LDZ23_RS15035 [WP_008354099_1]

14. Cytosine transport in via proton symport (CSNt2)
   Cytosine [extracellular space] + H+ [extracellular space] => Cytosine [cytosol] + H+ [cytosol]
   Genes: LDZ23_RS28695 [WP_008346231_1] or LDZ23_RS15115 [WP_008354081_1] or WP_034471385.1 or WP_034474157.1

15. Crotonobetaine transport in via ABC system (CTBTabc)
   ATP [cytosol] + H2O [cytosol] + Crotonobetaine [extracellular space] => ADP [cytosol] + Crotonobetaine [cytosol] + H+ [cytosol] + Phosphate [cytosol]

16. Diacetyl transport out via proton antiport (DACTt3)
   H+ [extracellular space] + Diacetyl [cytosol] => H+ [cytosol] + Diacetyl [extracellular space]

17. D-alanine transport via proton symport (DALAt2r)
   D-Alanine [extracellular space] + H+ [extracellular space] <=> D-Alanine [cytosol] + H+ [cytosol]
   Genes: LDZ23_RS27745 [WP_008345922_1]

18. Dodecanoate transport via proton symport (DDCAt2pp)
   Dodecanoate (n-C12:0) [periplasm] + H+ [periplasm] => Dodecanoate (n-C12:0) [cytosol] + H+ [cytosol]
   Genes: LDZ23_RS26540 [WP_008346682_1]

19. Dipeptide transport via ABC system  cgly (DIPEPabc15)
   ATP [cytosol] + H2O [cytosol] + Cys-Gly [extracellular space] => ADP [cytosol] + Cys-Gly [cytosol] + H+ [cytosol] + Phosphate [cytosol]
   Genes: LDZ23_RS08710 [WP_008341800_1] and LDZ23_RS02575 [WP_008351220_1] and WP_034472999.1 and WP_034473568.1

20. Ethanesulfonate transport via ABC system (ETHSabc)
   ATP [cytosol] + H2O [cytosol] + Ethanesulfonate [extracellular space] => ADP [cytosol] + H+ [cytosol] + Phosphate [cytosol] + Ethanesulfonate [cytosol]
   Genes: LDZ23_RS34740 [WP_008345426_1] and WP_008345455.1 and LDZ23_RS34725 [WP_033535709_1]

21. Iron (II) transport via ABC system (FE2abc)
   ATP [cytosol] + H2O [cytosol] + Fe2+ [extracellular space] => ADP [cytosol] + Fe2+ [cytosol] + H+ [cytosol] + Phosphate [cytosol]
   Genes: cgtA [WP_008342949_1] or ychF [WP_034473932_1]

22. Iron  III  dicitrate transport via ABC system (FEDCabc)
   ATP [cytosol] + H2O [cytosol] + 2 Citrate [extracellular space] + Fe3+ [extracellular space] => ADP [cytosol] + 2 Citrate [cytosol] + Fe3+ [cytosol] + H+ [cytosol] + Phosphate [cytosol]
   Genes: LDZ23_RS07585 [WP_034473468_1]

23. D-fructose transport via PEP:Pyr PTS (FRUpts)
   Phosphoenolpyruvate [cytosol] + D-Fructose [extracellular space] => D-Fructose 1-phosphate [cytosol] + Pyruvate [cytosol]
   Genes: ptsN [WP_008351691_1] and ptsP [WP_008351786_1] and LDZ23_RS00890 [WP_008351787_1]

24. Fumarate reversible transport via symport (FUMt2r)
   Fumarate [extracellular space] + H+ [extracellular space] <=> Fumarate [cytosol] + H+ [cytosol]
   Genes: WP_008345180.1

25. D-galactonate transport via proton symport, reversible (GALCTNt2r)
   D-Galactonate [extracellular space] + H+ [extracellular space] <=> D-Galactonate [cytosol] + H+ [cytosol]
   Genes: LDZ23_RS24440 [WP_008347266_1] or WP_051078969.1

26. Galactarate transport in via proton symport (GALCTRt2)
   H+ [extracellular space] + D Galactarate [extracellular space] => H+ [cytosol] + D Galactarate [cytosol]
   Genes: LDZ23_RS23080 [WP_008348547_1]

27. D galactose transport in via proton symport (GALt2)
   D-Galactose [extracellular space] + H+ [extracellular space] => D-Galactose [cytosol] + H+ [cytosol]
   Genes: LDZ23_RS33325 [WP_008345310_1] or LDZ23_RS24475 [WP_008347276_1] or LDZ23_RS16320 [WP_034471865_1]

28. D-galacturonate transport via proton symport, reversible (GALURt2r)
   D-Galacturonate [extracellular space] + H+ [extracellular space] <=> D-Galacturonate [cytosol] + H+ [cytosol]
   Genes: LDZ23_RS12370 [WP_008344369_1] or LDZ23_RS28300 [WP_008346087_1] or LDZ23_RS21125 [WP_008347877_1]

29. D-glucose transport via ABC system (GLCabc), EC 3.6.3.17
   ATP [cytosol] + H2O [cytosol] + D-Glucose [extracellular space] => ADP [cytosol] + D-Glucose [cytosol] + H+ [cytosol] + Phosphate [cytosol]
   Genes: LDZ23_RS25880 [WP_008347776_1] and LDZ23_RS23345 [WP_008348939_1] and LDZ23_RS23330 [WP_034472427_1]

30. D-gluconate transport via proton symport, reversible (GLCNt2r)
   D-Gluconate [extracellular space] + H+ [extracellular space] <=> D-Gluconate [cytosol] + H+ [cytosol]
   Genes: LDZ23_RS27245 [WP_033537184_1]

31. D-glucuronate transport via proton symport, reversible (GLCURt2r)
   D-Glucuronate [extracellular space] + H+ [extracellular space] <=> D-Glucuronate [cytosol] + H+ [cytosol]
   Genes: LDZ23_RS12370 [WP_008344369_1] or LDZ23_RS28300 [WP_008346087_1] or LDZ23_RS24975 [WP_008347443_1] or LDZ23_RS21125 [WP_008347877_1]

32. L-glutamine transport via ABC system (GLNabc), EC 3.6.3.21
   ATP [cytosol] + H2O [cytosol] + L-Glutamine [extracellular space] => ADP [cytosol] + L-Glutamine [cytosol] + H+ [cytosol] + Phosphate [cytosol]
   Genes: (WP_008345321.1 and LDZ23_RS33260 [WP_008345322_1] and LDZ23_RS34440 [WP_008345520_1]) or (LDZ23_RS33260 [WP_008345322_1] and LDZ23_RS34690 [WP_008345443_1] and LDZ23_RS26765 [WP_008346760_1] and LDZ23_RS26775 [WP_008346764_1])

33. L-glutamate transport via ABC system (GLUabc), EC 3.6.3.21
   ATP [cytosol] + H2O [cytosol] + L-Glutamate [extracellular space] => ADP [cytosol] + L-Glutamate [cytosol] + H+ [cytosol] + Phosphate [cytosol]
   Genes: (LDZ23_RS33260 [WP_008345322_1] and LDZ23_RS21550 [WP_008348026_1]) or (gltK [WP_008351586_1] and LDZ23_RS01500 [WP_008351587_1] and LDZ23_RS01495 [WP_008351588_1] and LDZ23_RS01510 [WP_033536539_1])

34. L glutamate transport via proton symport  reversible (GLUt2r)
   L-Glutamate [extracellular space] + H+ [extracellular space] <=> L-Glutamate [cytosol] + H+ [cytosol]
   Genes: LDZ23_RS27525 [WP_008347015_1]

35. Na+/glutamate symport (GLUt4)
   L-Glutamate [extracellular space] + Sodium [extracellular space] => L-Glutamate [cytosol] + Sodium [cytosol]
   Genes: LDZ23_RS27525 [WP_008347015_1]

36. Glycine betaine transport via proton symport, reversible (GLYBt2r)
   Glycine betaine [extracellular space] + H+ [extracellular space] <=> Glycine betaine [cytosol] + H+ [cytosol]

37. Sn-Glycerol 3-phosphate transport via ABC system (GLYC3Pabc), EC 3.6.3.20
   ATP [cytosol] + H2O [cytosol] + Glycerol 3-phosphate [extracellular space] => ADP [cytosol] + Glycerol 3-phosphate [cytosol] + H+ [cytosol] + Phosphate [cytosol]
   Genes: ugpE [WP_008344090_1] and WP_008344091.1 and ugpB [WP_034473119_1] and WP_034473120.1

38. Hexadecanoate transport via proton symport (HDCAt2pp)
   H+ [periplasm] + Hexadecanoate (n-C16:0) [periplasm] => H+ [cytosol] + Hexadecanoate (n-C16:0) [cytosol]
   Genes: WP_008349203.1

39. Hexanesulfonate transport via ABC system (HEXSabc)
   ATP [cytosol] + H2O [cytosol] + Hexanesulfonate [extracellular space] => ADP [cytosol] + H+ [cytosol] + Phosphate [cytosol] + Hexanesulfonate [cytosol]
   Genes: LDZ23_RS34740 [WP_008345426_1] and WP_008345455.1 and LDZ23_RS34725 [WP_033535709_1]

40. Mercury transport (HGt)
   Hg2+ [extracellular space] <=> Hg2+ [cytosol]
   Genes: LDZ23_RS08445 [WP_008349193_1]

41. L-histidine transport via ABC system (HISabc), EC 3.6.3.21
   ATP [cytosol] + H2O [cytosol] + L-Histidine [extracellular space] => ADP [cytosol] + H+ [cytosol] + L-Histidine [cytosol] + Phosphate [cytosol]
   Genes: LDZ23_RS03710 [WP_008350817_1] and LDZ23_RS03705 [WP_008350819_1] and LDZ23_RS03700 [WP_008350821_1] and LDZ23_RS16315 [WP_008353777_1]

42. L histidine reversible transport via proton symport (HISt2r)
   H+ [extracellular space] + L-Histidine [extracellular space] <=> H+ [cytosol] + L-Histidine [cytosol]
   Genes: LDZ23_RS25325 [WP_008347574_1]

43. Ydroxyphenylacetate transport in via proton symporter (HPACt2r)
   H+ [extracellular space] + 4-Hydroxyphenylacetate [extracellular space] <=> H+ [cytosol] + 4-Hydroxyphenylacetate [cytosol]
   Genes: LDZ23_RS25120 [WP_008347500_1]

44. L-isoleucine transport via ABC system (ILEabc)
   ATP [cytosol] + H2O [cytosol] + L-Isoleucine [extracellular space] => ADP [cytosol] + H+ [cytosol] + L-Isoleucine [cytosol] + Phosphate [cytosol]
   Genes: (LDZ23_RS25710 [WP_008347710_1] and LDZ23_RS02740 [WP_008351156_1] and LDZ23_RS02730 [WP_008351160_1] and LDZ23_RS13900 [WP_008352431_1] and WP_033537117.1) or (LDZ23_RS22125 [WP_008348196_1] and LDZ23_RS22870 [WP_008348467_1] and LDZ23_RS02730 [WP_008351160_1] and LDZ23_RS13910 [WP_008352429_1] and LDZ23_RS19485 [WP_033536721_1])

45. Inosine transport in via proton symport (INSt2)
   H+ [extracellular space] + Inosine [extracellular space] => H+ [cytosol] + Inosine [cytosol]
   Genes: LDZ23_RS28695 [WP_008346231_1]

46. Isethionate transport via ABC system (ISTNTabc)
   ATP [cytosol] + H2O [cytosol] + Isethionate [extracellular space] => ADP [cytosol] + H+ [cytosol] + Phosphate [cytosol] + Isethionate [cytosol]
   Genes: LDZ23_RS34740 [WP_008345426_1] and WP_008345455.1 and LDZ23_RS34725 [WP_033535709_1]

47. Potassium ABC transporter (Kabc), EC 3.6.3.12
   ATP [cytosol] + H2O [cytosol] + Potassium [extracellular space] => ADP [cytosol] + H+ [cytosol] + Potassium [cytosol] + Phosphate [cytosol]
   Genes: WP_008350499.1 and WP_034474097.1 and kdpB [WP_051996808_1]

48. L-leucine transport via ABC system (LEUabc)
   ATP [cytosol] + H2O [cytosol] + L-Leucine [extracellular space] => ADP [cytosol] + H+ [cytosol] + L-Leucine [cytosol] + Phosphate [cytosol]
   Genes: (LDZ23_RS25710 [WP_008347710_1] and LDZ23_RS02740 [WP_008351156_1] and LDZ23_RS02730 [WP_008351160_1] and LDZ23_RS13900 [WP_008352431_1] and WP_033537117.1) or (LDZ23_RS22125 [WP_008348196_1] and LDZ23_RS22870 [WP_008348467_1] and LDZ23_RS02730 [WP_008351160_1] and LDZ23_RS13910 [WP_008352429_1] and LDZ23_RS19485 [WP_033536721_1])

49. L lysine transport out via proton antiport reversible (LYSt3r)
   L-Lysine [cytosol] + H+ [extracellular space] => H+ [cytosol] + L-Lysine [extracellular space]
   Genes: LDZ23_RS00105 [WP_008352189_1]

50. L malate reversible transport via proton symport (MALt2r)
   H+ [extracellular space] + L-Malate [extracellular space] <=> H+ [cytosol] + L-Malate [cytosol]
   Genes: WP_008345180.1

51. Namalate symporter (MALt4)
   L-Malate [extracellular space] + Sodium [extracellular space] => L-Malate [cytosol] + Sodium [cytosol]
   Genes: LDZ23_RS29060 [WP_034470131_1]

52. Maltose transport via ABC system (MALTabc), EC 3.6.3.19
   ATP [cytosol] + H2O [cytosol] + Maltose [extracellular space] => ADP [cytosol] + H+ [cytosol] + Maltose [cytosol] + Phosphate [cytosol]
   Genes: LDZ23_RS25880 [WP_008347776_1] and LDZ23_RS23345 [WP_008348939_1] and LDZ23_RS23330 [WP_034472427_1]

53. MALTHPabc
   ATP [cytosol] + H2O [cytosol] + Maltoheptaose [extracellular space] => ADP [cytosol] + H+ [cytosol] + Maltoheptaose [cytosol] + Phosphate [cytosol]
   Genes: LDZ23_RS25880 [WP_008347776_1] and LDZ23_RS23345 [WP_008348939_1] and LDZ23_RS23330 [WP_034472427_1]

54. Mannotetraose transport via ABC transporter (MANTTRabc)
   ATP [cytosol] + H2O [cytosol] + Mannotetraose [extracellular space] => ADP [cytosol] + H+ [cytosol] + Phosphate [cytosol] + Mannotetraose [cytosol]

55. L-methionine transport via ABC system (METabc)
   ATP [cytosol] + H2O [cytosol] + L-Methionine [extracellular space] => ADP [cytosol] + H+ [cytosol] + L-Methionine [cytosol] + Phosphate [cytosol]
   Genes: LDZ23_RS10100 [WP_008342358_1] and LDZ23_RS10105 [WP_008342360_1] and WP_034470515.1

56. Magnesium transport in/out via permease (no H+) (MGt5)
   Magnesium [extracellular space] => Magnesium [cytosol]
   Genes: corA [WP_008353501_1] or LDZ23_RS16945 [WP_008353624_1] or WP_034474536.1

57. Manganese transport in via proton symport (MNt2)
   H+ [extracellular space] + Mn2+ [extracellular space] => H+ [cytosol] + Mn2+ [cytosol]
   Genes: LDZ23_RS33600 [WP_008345825_1] or LDZ23_RS24090 [WP_008347129_1] or WP_029672333.1

58. Methanesulfonate transport via ABC system (MSO3abc)
   ATP [cytosol] + H2O [cytosol] + Methanesulfonate [extracellular space] => ADP [cytosol] + H+ [cytosol] + Methanesulfonate [cytosol] + Phosphate [cytosol]
   Genes: LDZ23_RS34740 [WP_008345426_1] and WP_008345455.1 and LDZ23_RS34725 [WP_033535709_1]

59. Nickel transport via ABC system (NIabc), EC 3.6.3.24
   ATP [cytosol] + H2O [cytosol] + Nickel [extracellular space] => ADP [cytosol] + H+ [cytosol] + Nickel [cytosol] + Phosphate [cytosol]
   Genes: WP_034471789.1

60. Nitrate transport in via proton symport (NO3t2)
   H+ [extracellular space] + Nitrate [extracellular space] => H+ [cytosol] + Nitrate [cytosol]
   Genes: WP_034470596.1

61. Nitrate transport in via nitrite antiport (NO3t7)
   Nitrite [cytosol] + Nitrate [extracellular space] => Nitrate [cytosol] + Nitrite [extracellular space]
   Genes: WP_034470596.1

62. Octadecanoate transport via proton symport (OCDCAt2pp)
   H+ [periplasm] + Octadecanoate (n-C18:0) [periplasm] => H+ [cytosol] + Octadecanoate (n-C18:0) [cytosol]
   Genes: LDZ23_RS12560 [WP_008344117_1]

63. Octadecenoate transport via proton symport (OCDCEAt2pp)
   H+ [periplasm] + Octadecenoate (n-C18:1) [periplasm] => H+ [cytosol] + Octadecenoate (n-C18:1) [cytosol]
   Genes: LDZ23_RS12560 [WP_008344117_1]

64. PACt2r
   H+ [extracellular space] + Phenylacetic acid [extracellular space] <=> H+ [cytosol] + Phenylacetic acid [cytosol]

65. L phenylalanine reversible transport via proton symport (PHEt2r)
   H+ [extracellular space] + L-Phenylalanine [extracellular space] <=> H+ [cytosol] + L-Phenylalanine [cytosol]
   Genes: LDZ23_RS25325 [WP_008347574_1]

66. Phosphate transport via ABC system (PIabc), EC 3.6.3.27
   ATP [cytosol] + H2O [cytosol] + Phosphate [extracellular space] => ADP [cytosol] + H+ [cytosol] + 2 Phosphate [cytosol]
   Genes: pstB [WP_008342032_1] and WP_008342035.1 and pstC [WP_008342037_1] and pstS [WP_008342038_1]

67. Phosphate transport in/out via three Na+ symporter (PIt7)
   3 Sodium [extracellular space] + Phosphate [extracellular space] => 3 Sodium [cytosol] + Phosphate [cytosol]
   Genes: LDZ23_RS26465 [WP_008346662_1]

68. Putrescine transport via ABC system (PTRCabc), EC 3.6.3.31
   ATP [cytosol] + H2O [cytosol] + Putrescine [extracellular space] => ADP [cytosol] + H+ [cytosol] + Phosphate [cytosol] + Putrescine [cytosol]
   Genes: WP_008349801.1 and LDZ23_RS06675 [WP_008349802_1] and WP_033536118.1 and LDZ23_RS06690 [WP_033536119_1]

69. Agmatine/putrescine antiporter (periplasm) (AGMPTRCtpp)
   Putrescine [cytosol] + Agmatine [periplasm] <=> Agmatine [cytosol] + Putrescine [periplasm]
   Genes: LDZ23_RS25325 [WP_008347574_1]

70. D-ribose transport via ABC system (RIBabc), EC 3.6.3.17
   ATP [cytosol] + H2O [cytosol] + D-Ribose [extracellular space] => ADP [cytosol] + H+ [cytosol] + Phosphate [cytosol] + D-Ribose [cytosol]
   Genes: (LDZ23_RS25035 [WP_008347468_1] and WP_008353351.1 and LDZ23_RS17965 [WP_008353355_1]) or (LDZ23_RS25880 [WP_008347776_1] and LDZ23_RS23345 [WP_008348939_1] and LDZ23_RS23330 [WP_034472427_1]) or (yjfF [WP_008346364_1] and LDZ23_RS29100 [WP_008346365_1] and LDZ23_RS29110 [WP_008346369_1] and LDZ23_RS29105 [WP_034470137_1])

71. SKMt2
   H+ [extracellular space] + Shikimate [extracellular space] <=> H+ [cytosol] + Shikimate [cytosol]
   Genes: LDZ23_RS03320 [WP_034471371_1]

72. Sulfate transport in via proton symport (SO4t2)
   H+ [extracellular space] + Sulfate [extracellular space] => H+ [cytosol] + Sulfate [cytosol]
   Genes: LDZ23_RS17525 [WP_008353471_1] or WP_033535964.1

73. Sulfur diffusion (St)
   Sulfur [extracellular space] <=> Sulfur [cytosol]
   Genes: none (spontaneous)

74. Sulfoacetate transport via ABC system (SULAabc)
   ATP [cytosol] + H2O [cytosol] + Sulfoacetate [extracellular space] => ADP [cytosol] + H+ [cytosol] + Phosphate [cytosol] + Sulfoacetate [cytosol]
   Genes: LDZ23_RS34740 [WP_008345426_1] and WP_008345455.1 and LDZ23_RS34725 [WP_033535709_1]

75. Sulfate transport via ABC system (SULabc), EC 3.6.3.25
   ATP [cytosol] + H2O [cytosol] + Sulfate [extracellular space] => ADP [cytosol] + H+ [cytosol] + Phosphate [cytosol] + Sulfate [cytosol]
   Genes: WP_033535964.1 or LDZ23_RS23010 [WP_033536293_1]

76. Tartrate/succinate antiporter (TARTRt7)
   Succinate [cytosol] + L-tartrate [extracellular space] <=> L-tartrate [cytosol] + Succinate [extracellular space]
   Genes: LDZ23_RS15660 [WP_008353952_1]

77. Taurine transport via ABC system (TAURabc), EC 3.6.3.36
   ATP [cytosol] + H2O [cytosol] + Taurine [extracellular space] => ADP [cytosol] + H+ [cytosol] + Phosphate [cytosol] + Taurine [cytosol]
   Genes: (tauA [WP_008345373_1] and LDZ23_RS33000 [WP_008345374_1] and WP_008345375.1) or (LDZ23_RS34740 [WP_008345426_1] and WP_008345455.1 and LDZ23_RS34725 [WP_033535709_1])

78. Trehalose  transport via ABC system (TREabc)
   ATP [cytosol] + H2O [cytosol] + Trehalose [extracellular space] => ADP [cytosol] + H+ [cytosol] + Phosphate [cytosol] + Trehalose [cytosol]
   Genes: LDZ23_RS25880 [WP_008347776_1] and LDZ23_RS23345 [WP_008348939_1] and LDZ23_RS23330 [WP_034472427_1]

79. L tryptophan reversible transport via proton symport (TRPt2r)
   H+ [extracellular space] + L-Tryptophan [extracellular space] <=> H+ [cytosol] + L-Tryptophan [cytosol]
   Genes: LDZ23_RS25325 [WP_008347574_1]

80. Thiosulfate transport via ABC system (TSULabc), EC 3.6.3.25
   ATP [cytosol] + H2O [cytosol] + Thiosulfate [extracellular space] => ADP [cytosol] + H+ [cytosol] + Phosphate [cytosol] + Thiosulfate [cytosol]
   Genes: LDZ23_RS23010 [WP_033536293_1]

81. Tetradecanoate transport via proton symport (TTDCAt2pp)
   H+ [periplasm] + Tetradecanoate (n-C14:0) [periplasm] => H+ [cytosol] + Tetradecanoate (n-C14:0) [cytosol]
   Genes: LDZ23_RS26540 [WP_008346682_1]

82. L tyrosine reversible transport via proton symport (TYRt2r)
   H+ [extracellular space] + L-Tyrosine [extracellular space] <=> H+ [cytosol] + L-Tyrosine [cytosol]
   Genes: LDZ23_RS25325 [WP_008347574_1]

83. Uracil transport in via proton symport (URAt2)
   H+ [extracellular space] + Uracil [extracellular space] => H+ [cytosol] + Uracil [cytosol]
   Genes: LDZ23_RS07255 [WP_033537166_1] or WP_034470340.1

84. Urate permease (URATEt_1)
   H+ [extracellular space] + Urate [extracellular space] <=> H+ [cytosol] + Urate [cytosol]
   Genes: LDZ23_RS28920 [WP_008346315_1] or LDZ23_RS20095 [WP_008354415_1]

85. L-valine transport via ABC system (VALabc)
   ATP [cytosol] + H2O [cytosol] + L-Valine [extracellular space] => ADP [cytosol] + H+ [cytosol] + Phosphate [cytosol] + L-Valine [cytosol]
   Genes: (LDZ23_RS25710 [WP_008347710_1] and LDZ23_RS02740 [WP_008351156_1] and LDZ23_RS02730 [WP_008351160_1] and LDZ23_RS13900 [WP_008352431_1] and WP_033537117.1) or (LDZ23_RS22125 [WP_008348196_1] and LDZ23_RS22870 [WP_008348467_1] and LDZ23_RS02730 [WP_008351160_1] and LDZ23_RS13910 [WP_008352429_1] and LDZ23_RS19485 [WP_033536721_1])

86. Xanthine transport in via proton symport (XANt2)
   H+ [extracellular space] + Xanthine [extracellular space] => H+ [cytosol] + Xanthine [cytosol]
   Genes: WP_034470735.1

87. D-xylose transport via ABC system (XYLabc)
   ATP [cytosol] + H2O [cytosol] + D-Xylose [extracellular space] => ADP [cytosol] + H+ [cytosol] + Phosphate [cytosol] + D-Xylose [cytosol]
   Genes: (LDZ23_RS28345 [WP_008346099_1] and WP_008353351.1 and rhaS [WP_008353534_1]) or (LDZ23_RS25880 [WP_008347776_1] and LDZ23_RS23345 [WP_008348939_1] and LDZ23_RS23330 [WP_034472427_1])

88. D-xylose transport in via proton symport (XYLt2)
   H+ [extracellular space] + D-Xylose [extracellular space] => H+ [cytosol] + D-Xylose [cytosol]
   Genes: LDZ23_RS16320 [WP_034471865_1] or WP_034474595.1

89. Butanediol transport inout via proton symport (BTDt6_RR)
   H+ [extracellular space] + R R 2 3 Butanediol [extracellular space] => H+ [cytosol] + R R 2 3 Butanediol [cytosol]

90. R R  butanediol transport (BTDt_RR)
   R R 2 3 Butanediol [cytosol] <=> R R 2 3 Butanediol [extracellular space]

91. Calcium transport inout via proton antiporter (CAt4)
   Calcium [cytosol] + H+ [extracellular space] <=> H+ [cytosol] + Calcium [extracellular space]
   Genes: LDZ23_RS18630 [WP_008353159_1]

92. Citrate transport in via Ca complex (CITt14)
   Calcium [extracellular space] + Citrate [extracellular space] + H+ [extracellular space] => Calcium [cytosol] + Citrate [cytosol] + H+ [cytosol]
   Genes: LDZ23_RS23620 [WP_008349037_1]

93. Copper transport via ABC system (Cuabc), EC 3.6.3.4
   ATP [cytosol] + H2O [cytosol] + Cu2+ [extracellular space] => ADP [cytosol] + Cu2+ [cytosol] + H+ [cytosol] + Phosphate [cytosol]

94. Copper export via ATPase (Cut1), EC 3.6.3.4
   ATP [cytosol] + Cu2+ [cytosol] + H2O [cytosol] => ADP [cytosol] + H+ [cytosol] + Phosphate [cytosol] + Cu2+ [extracellular space]
   Genes: LDZ23_RS06280 [WP_008349969_1] or WP_075583541.1 or LDZ23_RS14895 [WP_081851877_1]

95. Zinc transport out via antiport (ZN2t4)
   Zinc [cytosol] + H+ [extracellular space] + Potassium [extracellular space] => H+ [cytosol] + Potassium [cytosol] + Zinc [extracellular space]
   Genes: WP_051996562.1

96. Zinc transport via ABC system (ZNabc), EC 3.6.3.5
   ATP [cytosol] + H2O [cytosol] + Zinc [extracellular space] => ADP [cytosol] + H+ [cytosol] + Phosphate [cytosol] + Zinc [cytosol]